Organism: Manihot esculenta
Source: MapMan bin assignment (MapMan store resource 540)

Genes assigned to this bin (1):
- LOC110619264 (uncharacterized LOC110619264)

MapMan bin: Protein biosynthesis > ribosome biogenesis > rRNA biosynthesis > post-transcriptional rRNA modification > methylation > C/D small nucleolar ribonucleoprotein (snoRNP) rRNA methylation complex > auxiliary assembly component NUFIP
Identifier: 17.1.1.2.1.5.5
Parent bin: Protein biosynthesis > ribosome biogenesis > rRNA biosynthesis > post-transcriptional rRNA modification > methylation > C/D small nucleolar ribonucleoprotein (snoRNP) rRNA methylation complex
